Organism: Aggregatibacter segnis ATCC 33393. Proteins placed by automatic annotation (unreviewed entries).

Sub-pathway: ADP-L-glycero-beta-D-manno-heptose from D-glycero-beta-D-manno-heptose 7-phosphate
Step 3 of 4: D-glycero-beta-D-manno-heptose 1-phosphate adenylyltransferase (EC 2.7.7.70); D-glycero-beta-D-manno-heptose-7-phosphate kinase (EC 2.7.1.167). Genes: hldE (HMPREF9064_1095, E6KY63)
  D-glycero-beta-D-manno-heptose 1-phosphate + ATP + H(+) = ADP-D-glycero-beta-D-manno-heptose + diphosphate [RHEA:27465]
  D-glycero-beta-D-manno-heptose 7-phosphate + ATP = D-glycero-beta-D-manno-heptose 1,7-bisphosphate + ADP + H(+) [RHEA:27473]
Step 4 of 4: ADP-glyceromanno-heptose 6-epimerase (EC 5.1.3.20). Genes: rfaD (HMPREF9064_1843, E6L0B1)
  ADP-D-glycero-beta-D-manno-heptose = ADP-L-glycero-beta-D-manno-heptose [RHEA:17577]

Pathway: ADP-L-glycero-beta-D-manno-heptose biosynthesis (nucleotide-sugar biosynthesis) in Aggregatibacter segnis ATCC 33393.
